Organism: Phyllostachys heterocycla
Source: PlantRegMap
Method: promoter motif matches that lie in conserved elements or pass the FunTFBS conservation filter

Targets with a functional binding site (FunTFBS) (22):
PH01000025G0610, PH01000026G0390, PH01000030G0210, PH01000043G2100, PH01000076G1130, PH01000144G0260, PH01000206G0390, PH01000212G0790, PH01000440G0510, PH01000692G0520, PH01000716G0350, PH01000898G0600, PH01001235G0220, PH01001251G0540, PH01001295G0520, PH01001533G0020, PH01001693G0310, PH01001871G0100, PH01002434G0010, PH01004032G0150, PH01005544G0050, PH01007287G0040

Targets with a motif in a conserved element (30):
PH01000002G3900, PH01000018G1850, PH01000025G2030, PH01000054G2420, PH01000090G0510, PH01000182G0010, PH01000206G0250, PH01000240G0230, PH01000272G0880, PH01000328G0440, PH01000370G0900, PH01000548G0690, PH01000578G0270, PH01000609G0290, PH01000634G0180, PH01000727G0620, PH01001037G0370, PH01001094G0500, PH01001209G0530, PH01001370G0090, PH01001420G0110, PH01001440G0420, PH01002258G0470, PH01002647G0240, PH01002699G0220,
PH01003082G0170, PH01003099G0030, PH01003890G0060, PH01004618G0060, PH01005943G0040

Regulon: PH01000374G0780 targets
